Formaldehyde degradation in Shewanella sediminis HAW-EB3

Class: One-carbon metabolism. Proteins placed by automatic annotation (unreviewed entries).

Sub-pathway: formate from formaldehyde (glutathione route)
Step 1 of 3: S-(hydroxymethyl)glutathione synthase (EC 4.4.1.22). Genes: gfa (Ssed_4230, A8G161)
  S-(hydroxymethyl)glutathione = glutathione + formaldehyde [RHEA:22488]
